MapMan bin: External stimuli response > gravity > sensing and signalling > regulatory protein factor (RLD)
Species: Ceratophyllum demersum
Database: MapMan bin assignment (PLAZA 5.0)
Identifier: 26.3.1.3
Parent bin: External stimuli response > gravity > sensing and signalling

Genes assigned to this bin (2):
- CDE08G1678
- CDE06G0887
